Iron-sulfur cluster biosynthesis in Metapseudomonas resinovorans NBRC 106553

Class: Cofactor biosynthesis. Proteins placed by automatic annotation (unreviewed entries).

Member: cysteine desulfurase (EC 2.8.1.7). Genes: iscS (PCA10_11340, S6AS41)
  (sulfur carrier)-H + L-cysteine = (sulfur carrier)-SH + L-alanine [RHEA:43892]
